Cysteine and methionine metabolism - Priestia megaterium QM B1551
KEGG pathway bmq00270
Organism: Priestia megaterium QM B1551 (Prokaryotes > Bacteria > Bacilli > Priestia)
Projected from a reference pathway through KEGG orthologs, so not all of it need apply to this organism.
Class: Metabolism > Amino acid metabolism

Cysteine and methionine are sulfur-containing amino acids. Cysteine is synthesized from serine through different pathways in different organism groups. In bacteria and plants, cysteine is converted from serine (via acetylserine) by transfer of hydrogen sulfide. In animals, methionine-derived homocysteine is used as sulfur source and its condensation product with serine (cystathionine) is converted to cysteine. Cysteine is metabolized to pyruvate in multiple routes. Methionine is an essential amino acid, which animals cannot synthesize. In bacteria and plants, methionine is synthesized from aspartate. S-Adenosylmethionine (SAM), synthesized from methionine and ATP, is a methyl group donor in many important transfer reactions including DNA methylation for regulation of gene expression. SAM may also be used to regenerate methionine in the methionine salvage pathway.

[Methionine salvage pathway (module M00034, complete in this genome)]
(1) L-Methionine => S-Adenosyl-L-methionine. Orthophosphate + Diphosphate + S-Adenosyl-L-methionine <=> ATP + L-Methionine + H2O (R00177, EC 2.5.1.6). Catalysed by S-adenosylmethionine synthetase: metK (BMQ_4861).
(2) S-Adenosyl-L-methionine => S-Adenosylmethioninamine. S-Adenosyl-L-methionine + H+ <=> S-Adenosylmethioninamine + CO2 (R00178, EC 4.1.1.50). Catalysed by S-adenosylmethionine decarboxylase: speH (BMQ_4759).
(3) S-Adenosylmethioninamine => 5'-Methylthioadenosine. S-Adenosylmethioninamine + Putrescine <=> 5'-Methylthioadenosine + Spermidine (R01920, EC 2.5.1.16). Catalysed by spermidine synthase: speE (BMQ_0780), spe (BMQ_2886), speE (BMQ_5192).
(4) 5'-Methylthioadenosine => 5-Methylthio-D-ribose. 5'-Methylthioadenosine + H2O <=> Adenine + 5-Methylthio-D-ribose (R01401, EC 3.2.2.9). Catalysed by adenosylhomocysteine nucleosidase: BMQ_3842, mtnN (BMQ_4596).
(5) 5-Methylthio-D-ribose => S-Methyl-5-thio-D-ribose 1-phosphate. ATP + 5-Methylthio-D-ribose <=> ADP + S-Methyl-5-thio-D-ribose 1-phosphate (R04143, EC 2.7.1.100). Catalysed by 5-methylthioribose kinase: mtnK (BMQ_1247).
  Alternative to steps 4-5: 5'-Methylthioadenosine => S-Methyl-5-thio-D-ribose 1-phosphate. 5'-Methylthioadenosine + Orthophosphate <=> Adenine + S-Methyl-5-thio-D-ribose 1-phosphate (R01402, EC 2.4.2.28). Catalysed by purine-nucleoside/S-methyl-5'-thioadenosine phosphorylase / adenosine deaminase: BMQ_4267.
(6) S-Methyl-5-thio-D-ribose 1-phosphate <=> S-Methyl-5-thio-D-ribulose 1-phosphate (R04420, EC 5.3.1.23). Catalysed by methylthioribose-1-phosphate isomerase: mtnA (BMQ_1246).
(7) S-Methyl-5-thio-D-ribulose 1-phosphate => 2,3-Diketo-5-methylthiopentyl-1-phosphate. S-Methyl-5-thio-D-ribulose 1-phosphate <=> 2,3-Diketo-5-methylthiopentyl-1-phosphate + H2O (R07392, EC 4.2.1.109). Catalysed by methylthioribulose-1-phosphate dehydratase: mtnB (BMQ_1252).
(8) 2,3-Diketo-5-methylthiopentyl-1-phosphate <=> 2-Hydroxy-3-keto-5-methylthiopentenyl-1-phosphate (R07393, EC 5.3.2.5). Catalysed by 2,3-diketo-5-methylthiopentyl-1-phosphate enolase: mtnW (BMQ_1250).
(9) 2-Hydroxy-3-keto-5-methylthiopentenyl-1-phosphate => 1,2-Dihydroxy-5-(methylthio)pent-1-en-3-one. 2-Hydroxy-3-keto-5-methylthiopentenyl-1-phosphate + H2O <=> 1,2-Dihydroxy-5-(methylthio)pent-1-en-3-one + Orthophosphate (R07394, EC 3.1.3.87). Catalysed by 2-hydroxy-3-keto-5-methylthiopentenyl-1-phosphate phosphatase: mtnX (BMQ_1251), BMQ_2498.
(10) 1,2-Dihydroxy-5-(methylthio)pent-1-en-3-one => 4-Methylthio-2-oxobutanoic acid. 1,2-Dihydroxy-5-(methylthio)pent-1-en-3-one + Oxygen <=> 4-Methylthio-2-oxobutanoic acid + Formate (R07364, EC 1.13.11.54). Catalysed by 1,2-dihydroxy-3-keto-5-methylthiopentene dioxygenase: mtnD (BMQ_1253).
(11) 4-Methylthio-2-oxobutanoic acid <=> L-Methionine. L-Glutamine + 4-Methylthio-2-oxobutanoic acid <=> 2-Oxoglutaramate + L-Methionine (R12507, EC 2.6.1.117). Catalysed by L-glutamine---4-(methylsulfanyl)-2-oxobutanoate aminotransferase: mtnE (BMQ_1249).

[Methionine biosynthesis, aspartate => homoserine => methionine (module M00017, complete in this genome)]
(1) L-Aspartate => 4-Phospho-L-aspartate. ATP + L-Aspartate <=> ADP + 4-Phospho-L-aspartate (R00480, EC 2.7.2.4). Catalysed by aspartate kinase: yclM (BMQ_2133), dapG (BMQ_4138), lysC (BMQ_4727).
(2) 4-Phospho-L-aspartate => L-Aspartate 4-semialdehyde. L-Aspartate 4-semialdehyde + Orthophosphate + NADP+ <=> 4-Phospho-L-aspartate + NADPH + H+ (R02291, EC 1.2.1.11). Catalysed by aspartate-semialdehyde dehydrogenase: asd (BMQ_4139).
(3) L-Aspartate 4-semialdehyde <=> L-Homoserine. L-Homoserine + NAD+ <=> L-Aspartate 4-semialdehyde + NADH + H+ (R01773, EC 1.1.1.3). Catalysed by homoserine dehydrogenase: hom (BMQ_4976). Alternatively: L-Homoserine + NADP+ <=> L-Aspartate 4-semialdehyde + NADPH + H+ (R01775, EC 1.1.1.3). Catalysed by homoserine dehydrogenase: hom.
(4) L-Homoserine <=> O-Succinyl-L-homoserine. Succinyl-CoA + L-Homoserine <=> CoA + O-Succinyl-L-homoserine (R01777, EC 2.3.1.46). Catalysed by homoserine O-succinyltransferase/O-acetyltransferase: metA (BMQ_1981).
(5) O-Succinyl-L-homoserine => L-Cystathionine. O-Succinyl-L-homoserine + L-Cysteine <=> L-Cystathionine + Succinate (R03260, EC 2.5.1.48). Catalysed by cystathionine gamma-synthase: metB (BMQ_1415), BMQ_1886.
(6) From the product of step 3: L-Homoserine => O-Phospho-L-homoserine. ATP + L-Homoserine <=> ADP + O-Phospho-L-homoserine (R01771, EC 2.7.1.39). Catalysed by homoserine kinase: thrB (BMQ_4974).
(7) O-Phospho-L-homoserine => L-Cystathionine. Reaction R13363. No gene is listed for this step.
(8) L-Cystathionine => L-Homocysteine. L-Cystathionine + H2O <=> L-Homocysteine + Ammonia + Pyruvate (R01286, EC 4.4.1.13). Catalysed by cysteine-S-conjugate beta-lyase: metC (BMQ_1416); cysteine-S-conjugate beta-lyase: patB (BMQ_4951).
(9) L-Homocysteine => L-Methionine. 5-Methyltetrahydrofolate + L-Homocysteine <=> Tetrahydrofolate + L-Methionine (R00946, EC 2.1.1.13). Catalysed by 5-methyltetrahydrofolate--homocysteine methyltransferase: metH (BMQ_1293); methionine synthase / methylenetetrahydrofolate reductase (NADH): yitJ (BMQ_1294). Alternatively: 5-Methyltetrahydropteroyltri-L-glutamate + L-Homocysteine <=> Tetrahydropteroyltri-L-glutamate + L-Methionine (R04405, EC 2.1.1.14). Catalysed by 5-methyltetrahydropteroyltriglutamate--homocysteine methyltransferase: metE (BMQ_3536).

[Cysteine biosynthesis, methionine => cysteine (module M00609, complete in this genome)]
(1) L-Methionine => S-Adenosyl-L-methionine. Reaction R00177 (metK), as in step 1 of module M00034.
(2) S-Adenosyl-L-methionine <=> S-Adenosyl-L-homocysteine (R10404, EC 2.1.1.-). Catalysed by putative AdoMet-dependent methyltransferase: BMQ_4597.
(3) S-Adenosyl-L-homocysteine => S-Ribosyl-L-homocysteine. S-Adenosyl-L-homocysteine + H2O <=> S-Ribosyl-L-homocysteine + Adenine (R00194, EC 3.2.2.9). Catalysed by adenosylhomocysteine nucleosidase: BMQ_3842, mtnN.
(4) S-Ribosyl-L-homocysteine => L-Homocysteine. S-Ribosyl-L-homocysteine <=> (S)-4,5-Dihydroxypentane-2,3-dione + L-Homocysteine (R01291, EC 4.4.1.21). Catalysed by S-ribosylhomocysteine lyase: luxS (BMQ_4872).
(5) L-Homocysteine => L-Cystathionine. O-Acetyl-L-serine + L-Homocysteine <=> L-Cystathionine + Acetate (R10305, EC 2.5.1.134). Catalysed by cystathionine beta-synthase (O-acetyl-L-serine): mccA (BMQ_4595).
(6) L-Cystathionine <=> L-Cysteine. L-Cystathionine + H2O <=> L-Cysteine + Ammonia + 2-Oxobutanoate (R01001, EC 4.4.1.1). Catalysed by cystathionine gamma-lyase / homocysteine desulfhydrase: mccB (BMQ_4594).

[Cysteine biosynthesis, serine => cysteine (module M00021, complete in this genome)]
(1) L-Serine <=> O-Acetyl-L-serine. L-Serine + Acetyl-CoA <=> O-Acetyl-L-serine + CoA (R00586, EC 2.3.1.30). Catalysed by serine O-acetyltransferase: cysE (BMQ_0114).
(2) O-Acetyl-L-serine + Hydrogen sulfide => L-Cysteine. O-Acetyl-L-serine + Hydrogen sulfide <=> L-Cysteine + Acetate (R00897, EC 2.5.1.47). Catalysed by cysteine synthase: cysK (BMQ_0094), ytkP (BMQ_4840).

[Further reactions]
  L-Methionine => Methanethiol. L-Methionine + H2O <=> Methanethiol + Ammonia + 2-Oxobutanoate (R00654, EC 4.4.1.11). Catalysed by methionine-gamma-lyase: megL (BMQ_1531).
  Methanethiol => L-Methionine. O-Acetyl-L-homoserine + Methanethiol <=> L-Methionine + Acetate (R00651, EC 2.5.1.49). Catalysed by O-acetylhomoserine (thiol)-lyase: BMQ_0816.
  5'-Methylthioadenosine => 5'-S-Methyl-5'-thioinosine. 5'-Methylthioadenosine + H2O <=> 5'-S-Methyl-5'-thioinosine + Ammonia (R09660, EC 3.5.4.31). Catalysed by 5-methylthioadenosine/S-adenosylhomocysteine deaminase: BMQ_0947.
  1,2-Dihydroxy-5-(methylthio)pent-1-en-3-one => 3-(Methylthio)propanoate. 1,2-Dihydroxy-5-(methylthio)pent-1-en-3-one + Oxygen <=> 3-(Methylthio)propanoate + Formate + CO (R07363, EC 1.13.11.53). Catalysed by 1,2-dihydroxy-3-keto-5-methylthiopentene dioxygenase: mtnD.
  L-Homocysteine => L-Methionine. S-Methyl-L-methionine + L-Homocysteine <=> 2 L-Methionine (R11063, EC 2.1.1.10). Catalysed by homocysteine S-methyltransferase: ybgG (BMQ_0847).
  S-Inosyl-L-homocysteine => S-Adenosyl-L-homocysteine. S-Adenosyl-L-homocysteine + H2O <=> S-Inosyl-L-homocysteine + Ammonia (R00193, EC 3.5.4.28). Catalysed by 5-methylthioadenosine/S-adenosylhomocysteine deaminase: BMQ_0947.
  L-Homoserine => O-Acetyl-L-homoserine. Acetyl-CoA + L-Homoserine <=> CoA + O-Acetyl-L-homoserine (R01776, EC 2.3.1.31). Catalysed by homoserine O-succinyltransferase/O-acetyltransferase: metA.
  O-Acetyl-L-homoserine => L-Homocysteine. O-Acetyl-L-homoserine + Hydrogen sulfide <=> L-Homocysteine + Acetate (R01287, EC 2.5.1.49). Catalysed by O-acetylhomoserine (thiol)-lyase: BMQ_0816.
  O-Acetyl-L-homoserine => L-Homocysteine. O-Acetyl-L-homoserine + Thiosulfate + Thioredoxin + H+ <=> L-Homocysteine + Sulfite + Thioredoxin disulfide + Acetate (R02026). Catalysed by cystathionine gamma-synthase: metB, BMQ_1886; O-acetylhomoserine (thiol)-lyase: BMQ_0816.
  O-Acetyl-L-homoserine => L-Cystathionine. O-Acetyl-L-homoserine + L-Cysteine <=> L-Cystathionine + Acetate (R03217, EC 2.5.1.48). Catalysed by cystathionine gamma-synthase: metB, BMQ_1886.
  O-Succinyl-L-homoserine => 2-Oxobutanoate. O-Succinyl-L-homoserine + H2O <=> 2-Oxobutanoate + Succinate + Ammonia (R00999, EC 2.5.1.48). Catalysed by cystathionine gamma-synthase: metB, BMQ_1886.
  2-Oxobutanoate <=> (S)-2-Aminobutanoate. (S)-2-Aminobutanoate + 2-Oxoglutarate <=> 2-Oxobutanoate + L-Glutamate (R10991, EC 2.6.1.42). Catalysed by branched-chain amino acid aminotransferase: ilvK (BMQ_2513).
  O-Succinyl-L-homoserine => L-Homocysteine. O-Succinyl-L-homoserine + Hydrogen sulfide <=> L-Homocysteine + Succinate (R01288, EC 2.5.1.48). Catalysed by cystathionine gamma-synthase: metB, BMQ_1886.
  L-Cysteine <=> Pyruvate. L-Cysteine + H2O <=> Hydrogen sulfide + Pyruvate + Ammonia (R00782, EC 4.4.1.1, 4.4.1.13). Catalysed by cysteine-S-conjugate beta-lyase: metC; cysteine-S-conjugate beta-lyase: patB; cystathionine gamma-lyase / homocysteine desulfhydrase: mccB.
  3-Sulfino-L-alanine => 3-Sulfinylpyruvate. 3-Sulfino-L-alanine + 2-Oxoglutarate <=> 3-Sulfinylpyruvate + L-Glutamate (R02619, EC 2.6.1.1). Catalysed by aspartate aminotransferase: aspB (BMQ_1397).
  Mercaptopyruvate => 3-Mercaptolactate. 3-Mercaptolactate + NAD+ <=> Mercaptopyruvate + NADH + H+ (R03104, EC 1.1.1.27). Catalysed by L-lactate dehydrogenase: ldh (BMQ_0521).
  Mercaptopyruvate => Pyruvate. Mercaptopyruvate + Thioredoxin <=> Hydrogen sulfide + Pyruvate + Thioredoxin disulfide (R03105, EC 2.8.1.2). Catalysed by thiosulfate/3-mercaptopyruvate sulfurtransferase: BMQ_1973.
  L-Cysteine <=> Mercaptopyruvate. L-Cysteine + 2-Oxoglutarate <=> Mercaptopyruvate + Glutamate (R00896, EC 2.6.1.1). Catalysed by aspartate aminotransferase: aspB.
  L-Cysteate <=> 3-Sulfopyruvate. L-Cysteate + 2-Oxoglutarate <=> 3-Sulfopyruvate + L-Glutamate (R02433, EC 2.6.1.1). Catalysed by aspartate aminotransferase: aspB.
  D-Cysteine => Pyruvate. D-Cysteine + H2O <=> Hydrogen sulfide + Ammonia + Pyruvate (R01874, EC 4.4.1.15). Catalysed by D-cysteine desulfhydrase: BMQ_3912.
  L-Cystine => Thiocysteine. L-Cystine + H2O <=> Pyruvate + Ammonia + Thiocysteine (R02408, EC 4.4.1.1, 4.4.1.13). Catalysed by cysteine-S-conjugate beta-lyase: metC; cysteine-S-conjugate beta-lyase: patB; cystathionine gamma-lyase / homocysteine desulfhydrase: mccB.
  L-Serine => Dehydroalanine. L-Serine <=> Dehydroalanine + H2O (R00590, EC 4.3.1.17). Catalysed by L-serine dehydratase: sdaAB (BMQ_4227).
  O-Phospho-L-serine <=> 3-Phosphonooxypyruvate. O-Phospho-L-serine + 2-Oxoglutarate <=> 3-Phosphonooxypyruvate + L-Glutamate (R04173, EC 2.6.1.52). Catalysed by phosphoserine aminotransferase: serC (BMQ_0585).
  3-Phosphonooxypyruvate <=> 3-Phospho-D-glycerate. 3-Phospho-D-glycerate + NAD+ <=> 3-Phosphonooxypyruvate + NADH + H+ (R01513, EC 1.1.1.95). Catalysed by D-3-phosphoglycerate dehydrogenase / 2-oxoglutarate reductase: BMQ_2421, serA (BMQ_4365).
  O-Phospho-L-serine => L-Cysteine. O-Phospho-L-serine + Hydrogen sulfide <=> L-Cysteine + Orthophosphate (R07274, EC 2.5.1.47). Catalysed by cysteine synthase: cysK, ytkP.
  L-Methionine S-oxide => L-Methionine. L-Methionine + Thioredoxin disulfide + H2O <=> L-Methionine S-oxide + Thioredoxin (R02025, EC 1.8.4.14). Catalysed by L-methionine (R)-S-oxide reductase: BMQ_4808.
  (2R)-3-Sulfolactate <=> 3-Sulfopyruvate. (2R)-3-Sulfolactate + NAD+ <=> 3-Sulfopyruvate + NADH + H+ (R07136, EC 1.1.1.37). Catalysed by malate dehydrogenase: mdh (BMQ_3673), mdh (BMQ_4768).

[Compounds on the reference map, across all species]
S-Adenosyl-L-methionine; S-Adenosyl-L-homocysteine; Pyruvate; L-Alanine; L-Aspartate; Glutathione; Sulfate; L-Serine; L-Methionine; Sulfite; L-Cysteine; 2-Oxobutanoate; L-Homocysteine; 5'-Methylthioadenosine; 3-Phospho-D-glycerate; L-Homoserine; Hydrogen sulfide; Methanethiol; L-Aspartate 4-semialdehyde; L-Cystine; L-Cysteate; 3-Sulfino-L-alanine; D-Cysteine; Mercaptopyruvate; O-Acetyl-L-serine; O-Phospho-L-serine; O-Acetyl-L-homoserine; O-Succinyl-L-homoserine; S-Adenosylmethioninamine; 4-Methylthio-2-oxobutanoic acid; 1-Aminocyclopropane-1-carboxylate; L-Homocystine; Thiocysteine; Dehydroalanine; L-Cystathionine; (S)-2-Aminobutanoate; L-Methionine S-oxide; 4-Phospho-L-aspartate; 5-Methylthio-D-ribose; N-Formylmethionine; 3-Phosphonooxypyruvate; S-Inosyl-L-homocysteine; S-Ribosyl-L-homocysteine; S-Methyl-5-thio-D-ribose 1-phosphate; S-Methyl-5-thio-D-ribulose 1-phosphate; Nicotianamine; Aminoacyl-L-methionine; S-Glutathionyl-L-cysteine; 3-Sulfinylpyruvate; 3-Sulfopyruvate; 3-Mercaptolactate; S-Sulfo-L-cysteine; Ethylene; 3-(Methylthio)propanoate; Sulfur dioxide; 1-Deoxy-D-xylulose 5-phosphate; HSO3-; (S)-3-Sulfolactate; (2R)-3-Sulfolactate; 1,2-Dihydroxy-5-(methylthio)pent-1-en-3-one; 2,3-Diketo-5-methylthiopentyl-1-phosphate; 2-Hydroxy-3-keto-5-methylthiopentenyl-1-phosphate; N-Acyl-L-homoserine lactone; 5'-S-Methyl-5'-thioinosine; gamma-L-Glutamyl-L-2-aminobutyrate; Ophthalmate; S-Methyl-1-thio-D-xylulose 5-phosphate

[Modules complete in this genome]
  Cysteine biosynthesis, serine => cysteine (M00021)
  Methionine salvage pathway (M00034)
  Methionine biosynthesis, aspartate => homoserine => methionine (M00017)
  Cysteine biosynthesis, methionine => cysteine (M00609)

[Related pathways]
  Glycolysis / Gluconeogenesis; Alanine, aspartate and glutamate metabolism; Glycine, serine and threonine metabolism; Valine, leucine and isoleucine biosynthesis; Taurine and hypotaurine metabolism; Glutathione metabolism; Pyruvate metabolism; Propanoate metabolism; Pantothenate and CoA biosynthesis; Terpenoid backbone biosynthesis; Sulfur metabolism
